A KEGG organism pathway
Organism: Pseudoblastomonas marina (Prokaryotes > Bacteria > Alphaproteobacteria > Pseudoblastomonas)
Derived from the reference map by orthology, which does not show that the pathway is active here.

Reactions
5-Fluoromuconolactone => 2-Maleylacetate. 5-Fluoromuconolactone + H2O <=> 2-Maleylacetate + Hydrofluoric acid (R08120, EC 3.1.1.45). Catalysed by carboxymethylenebutenolidase: T8S45_11780.
4-Fluoromuconolactone => 2-Maleylacetate. 4-Fluoromuconolactone + H2O <=> 2-Maleylacetate + Hydrofluoric acid (R08121, EC 3.1.1.45). Catalysed by carboxymethylenebutenolidase: T8S45_11780.

This pathway is Fluorobenzoate degradation - Pseudoblastomonas marina.
KEGG pathway bmaa00364
Class: Metabolism > Xenobiotics biodegradation and metabolism
